# Phenylalanine metabolism - Pseudolactococcus carnosus
KEGG pathway lcar00360
Organism: Pseudolactococcus carnosus (Prokaryotes > Bacteria > Bacilli > Pseudolactococcus)
Derived from the reference map by orthology, which does not show that the pathway is active here.
Class: Metabolism > Amino acid metabolism

Reactions:
  Phenylpyruvate <=> L-Phenylalanine. L-Phenylalanine + 2-Oxoglutarate <=> Phenylpyruvate + L-Glutamate (R00694, EC 2.6.1.9). Catalysed by histidinol-phosphate aminotransferase: BHS00_00190.
  2-Phenylacetamide => Phenylacetic acid. 2-Phenylacetamide + H2O <=> Phenylacetic acid + Ammonia (R02540, EC 3.5.1.4). Catalysed by amidase: BHS00_00275.
